Solute transport > carrier-mediated transport > APC superfamily > cation:chloride co-transporter (CCC)
Triticum dicoccoides, MapMan bin assignment (PLAZA 5.0)

Identifier: 24.2.3.9
Parent bin: Solute transport > carrier-mediated transport > APC superfamily

Genes assigned to this bin (6):
LOC119302942, LOC119311627, LOC119328134, LOC119336838, LOC119358772, LOC119367042
